MapMan bin: Chromatin organisation > nucleosome remodeling > INO80 chromatin remodeling complex > component IES2
Species: Physcomitrium patens
Database: MapMan bin assignment (MapMan store resource 542)
Identifier: 12.4.3.5
Parent bin: Chromatin organisation > nucleosome remodeling > INO80 chromatin remodeling complex

Genes assigned to this bin (1):
- pp3c22_19980v3.1
